Glycosylphosphatidylinositol-anchor biosynthesis in Corallococcus carmarthensis

Class: Glycolipid biosynthesis. Proteins placed by automatic annotation (unreviewed entries).

Other members. Genes: D7X32_30870 (A0A3A8JS77)
